Organism: Laccaria bicolor S238N-H82. Proteins placed by automatic annotation (unreviewed entries).

Member: deoxyhypusine monooxygenase (EC 1.14.99.29). Genes: LIA1 (LACBIDRAFT_292511, B0CV86)
  [eIF5A protein]-deoxyhypusine + AH2 + O2 = [eIF5A protein]-hypusine + A + H2O [RHEA:14101]

Pathway: eIF5A hypusination (protein modification) in Laccaria bicolor S238N-H82.
